MyD88:MAL(TIRAP) cascade initiated on plasma membrane

Organism: Plasmodium falciparum
Source: Reactome R-PFA-166058; GO: MyD88-dependent toll-like receptor signaling pathway (GO:0002755)

Inferred computationally, by protein orthology, from the curated human pathway; names of forms and residue numbers follow that pathway's proteins.

Evidence (PubMed): 15276183

Part of: Toll Like Receptor 4 (TLR4) Cascade; Toll Like Receptor TLR1:TLR2 Cascade; Toll Like Receptor TLR6:TLR2 Cascade
Child pathways:
- MAP kinase activation

Members (sub-pathways included) (9): CDPK1, CDPK2, CDPK3, CDPK4, PF3D7_0926000, PF3D7_1104900, PF3D7_1352600, Q7KQK7, Q8IID5